Organism: Escherichia coli O127:H6 str. E2348/69. Proteins placed by automatic annotation (unreviewed entries).

Sub-pathway: (R)-lactate from methylglyoxal
Step 1 of 2: lactoylglutathione lyase (EC 4.4.1.5). Genes: gloA (E2348C_1738, B7URZ2)
  (R)-S-lactoylglutathione = methylglyoxal + glutathione [RHEA:19069]

Pathway: methylglyoxal degradation (secondary metabolite metabolism) in Escherichia coli O127:H6 str. E2348/69.
